Glycine biosynthesis in Roseovarius aestuarii

Class: Amino-acid biosynthesis. Proteins placed by automatic annotation (unreviewed entries).

Sub-pathway: glycine from L-serine
Step 1 of 1: glycine hydroxymethyltransferase (EC 2.1.2.1). Genes: glyA1 (ROA7745_04161, A0A1X7BXQ6)
  (6R)-5,10-methylene-5,6,7,8-tetrahydrofolate + glycine + H2O = (6S)-5,6,7,8-tetrahydrofolate + L-serine [RHEA:15481]
